Folate biosynthesis - Deinococcus gobiensis
KEGG pathway dgo00790
Organism: Deinococcus gobiensis (Prokaryotes > Bacteria > Deinococcota > Deinococcus)
The steps and any description are KEGG's general ones. This genome's genes are matched to them by orthology.
Class: Metabolism > Metabolism of cofactors and vitamins

[PreQ1 biosynthesis, GTP => 7-Aminomethyl-7-deazaguanine (module M00988, complete in this genome)]
Step 1: GTP => Formamidopyrimidine nucleoside triphosphate. GTP + H2O <=> Formamidopyrimidine nucleoside triphosphate (R00428, EC 3.5.4.16). Catalysed by GTP cyclohydrolase IA: folE (DGo_CA2732).
Step 2: Formamidopyrimidine nucleoside triphosphate => 2,5-Diaminopyrimidine nucleoside triphosphate. Formamidopyrimidine nucleoside triphosphate + H2O <=> 2,5-Diaminopyrimidine nucleoside triphosphate + Formate (R05046, EC 3.5.4.16). Catalysed by GTP cyclohydrolase IA: folE.
Step 3: 2,5-Diaminopyrimidine nucleoside triphosphate <=> 2,5-Diamino-6-(5'-triphosphoryl-3',4'-trihydroxy-2'-oxopentyl)-amino-4-oxopyrimidine (R05048, EC 3.5.4.16). Catalysed by GTP cyclohydrolase IA: folE.
Step 4: 2,5-Diamino-6-(5'-triphosphoryl-3',4'-trihydroxy-2'-oxopentyl)-amino-4-oxopyrimidine => 7,8-Dihydroneopterin 3'-triphosphate. 7,8-Dihydroneopterin 3'-triphosphate + H2O <=> 2,5-Diamino-6-(5'-triphosphoryl-3',4'-trihydroxy-2'-oxopentyl)-amino-4-oxopyrimidine (R04639, EC 3.5.4.16). Catalysed by GTP cyclohydrolase IA: folE.
Step 5: 7,8-Dihydroneopterin 3'-triphosphate => 6-Carboxy-5,6,7,8-tetrahydropterin. 7,8-Dihydroneopterin 3'-triphosphate + H2O <=> 6-Carboxy-5,6,7,8-tetrahydropterin + Acetaldehyde + Triphosphate (R09959, EC 4.1.2.50). Catalysed by 6-pyruvoyltetrahydropterin/6-carboxytetrahydropterin synthase: DGo_CA2704.
Step 6: 6-Carboxy-5,6,7,8-tetrahydropterin => 7-Carboxy-7-carbaguanine. 6-Carboxy-5,6,7,8-tetrahydropterin <=> 7-Carboxy-7-carbaguanine + Ammonia (R10002, EC 4.3.99.3). Catalysed by 7-carboxy-7-deazaguanine synthase: DGo_CA2705.
Step 7: 7-Carboxy-7-carbaguanine => 7-Cyano-7-carbaguanine. 2 ATP + Ammonia + 7-Carboxy-7-carbaguanine <=> 2 AMP + 2 Diphosphate + 7-Cyano-7-carbaguanine (R09978, EC 6.3.4.20). Catalysed by 7-cyano-7-deazaguanine synthase: exsB (DGo_CA2706).
Step 8: 7-Cyano-7-carbaguanine => 7-Aminomethyl-7-carbaguanine. 7-Aminomethyl-7-carbaguanine + 2 NADP+ <=> 7-Cyano-7-carbaguanine + 2 NADPH + 2 H+ (R07605, EC 1.7.1.13). Catalysed by 7-cyano-7-deazaguanine reductase: DGo_CA2703.

[Molybdenum cofactor biosynthesis, GTP => molybdenum cofactor (module M00880, complete in this genome)]
Step 1: GTP => (8S)-3',8-Cyclo-7,8-dihydroguanosine 5'-triphosphate. GTP + S-Adenosyl-L-methionine + Reduced acceptor <=> (8S)-3',8-Cyclo-7,8-dihydroguanosine 5'-triphosphate + 5'-Deoxyadenosine + L-Methionine + Acceptor (R09394, EC 4.1.99.22). Catalysed by GTP 3',8-cyclase: moaA (DGo_CA2456).
Step 2: (8S)-3',8-Cyclo-7,8-dihydroguanosine 5'-triphosphate => Precursor Z. (8S)-3',8-Cyclo-7,8-dihydroguanosine 5'-triphosphate + H2O <=> Precursor Z + Diphosphate (R11372, EC 4.6.1.17). Catalysed by cyclic pyranopterin monophosphate synthase: moaC (DGo_CA0312).
Step 3: Precursor Z => Molybdopterin. Precursor Z + 2 Thiocarboxy-[sulfur-carrier protein] <=> Molybdopterin + 2 Sulfur-carrier protein (R09395, EC 2.8.1.12). Catalysed by MoaE-MoaD fusion protein: DGo_CA2622.
Step 4: Molybdopterin => Adenylated molybdopterin. ATP + Molybdopterin <=> Diphosphate + Adenylated molybdopterin (R09726, EC 2.7.7.75). Catalysed by molybdopterin adenylyltransferase: moaB (DGo_CA1202).
Step 5: Adenylated molybdopterin => Molybdoenzyme molybdenum cofactor. Adenylated molybdopterin + Molybdate <=> Molybdoenzyme molybdenum cofactor + AMP + H2O (R09735, EC 2.10.1.1). Catalysed by molybdopterin molybdotransferase: moeA (DGo_CA0403).

[Tetrahydrofolate biosynthesis, GTP => THF (module M00126, partly present)]
Step 1: GTP => Formamidopyrimidine nucleoside triphosphate. Reaction R00428 (folE), as in step 1 of module M00988.
Step 2: Formamidopyrimidine nucleoside triphosphate => 2,5-Diaminopyrimidine nucleoside triphosphate. Reaction R05046 (folE), as in step 2 of module M00988.
Step 3: 2,5-Diaminopyrimidine nucleoside triphosphate => 2,5-Diamino-6-(5'-triphosphoryl-3',4'-trihydroxy-2'-oxopentyl)-amino-4-oxopyrimidine. Reaction R05048 (folE), as in step 3 of module M00988.
Step 4: 2,5-Diamino-6-(5'-triphosphoryl-3',4'-trihydroxy-2'-oxopentyl)-amino-4-oxopyrimidine => 7,8-Dihydroneopterin 3'-triphosphate. Reaction R04639 (folE), as in step 4 of module M00988.
Step 5: 7,8-Dihydroneopterin 3'-triphosphate => Dihydroneopterin phosphate. Reaction R04638. No gene is listed for this step.
Step 6: Dihydroneopterin phosphate => 7,8-Dihydroneopterin. Reaction R04621. No gene is listed for this step.
  Alternative to steps 5-6: 7,8-Dihydroneopterin 3'-triphosphate => 7,8-Dihydroneopterin. 7,8-Dihydroneopterin 3'-triphosphate + 3 H2O <=> 7,8-Dihydroneopterin + 3 Orthophosphate (R04620, EC 3.1.3.1). Catalysed by alkaline phosphatase: DGo_CA0585.
Step 7: 7,8-Dihydroneopterin => 6-(Hydroxymethyl)-7,8-dihydropterin. 7,8-Dihydroneopterin <=> Glycolaldehyde + 6-(Hydroxymethyl)-7,8-dihydropterin (R03504, EC 4.1.2.25). Catalysed by 7,8-dihydroneopterin aldolase/epimerase/oxygenase: folB (DGo_CA2803).
Step 8: 6-(Hydroxymethyl)-7,8-dihydropterin => 6-Hydroxymethyl-7,8-dihydropterin diphosphate. ATP + 6-(Hydroxymethyl)-7,8-dihydropterin <=> AMP + 6-Hydroxymethyl-7,8-dihydropterin diphosphate (R03503, EC 2.7.6.3). Catalysed by 2-amino-4-hydroxy-6-hydroxymethyldihydropteridine diphosphokinase: folK (DGo_CA2802).
Step 9: From the product of step 7: 6-(Hydroxymethyl)-7,8-dihydropterin => Dihydropteroate. 6-(Hydroxymethyl)-7,8-dihydropterin + 4-Aminobenzoate <=> Dihydropteroate + H2O (R03066, EC 2.5.1.15). Catalysed by dihydropteroate synthase: folP (DGo_CA2804).
Step 10: From the product of step 8: 6-Hydroxymethyl-7,8-dihydropterin diphosphate => Dihydropteroate. 6-Hydroxymethyl-7,8-dihydropterin diphosphate + 4-Aminobenzoate <=> Diphosphate + Dihydropteroate (R03067, EC 2.5.1.15). Catalysed by dihydropteroate synthase: folP.
Step 11: Dihydropteroate => Dihydrofolate. ATP + Dihydropteroate + L-Glutamate <=> ADP + Orthophosphate + Dihydrofolate (R02237, EC 6.3.2.12, 6.3.2.17). Catalysed by dihydrofolate synthase / folylpolyglutamate synthase: folC2 (DGo_CA0308), folC (DGo_CA2761).
Step 12: Dihydrofolate <=> Tetrahydrofolate. Reaction R00936 or R00939. No gene is listed for this step.

[Further reactions]
  GTP => 2,5-Diamino-6-(5-phospho-D-ribosylamino)pyrimidin-4(3H)-one. GTP + 4 H2O <=> Formate + 2,5-Diamino-6-(5-phospho-D-ribosylamino)pyrimidin-4(3H)-one + 2 Orthophosphate (R00425, EC 3.5.4.25). Catalysed by 3,4-dihydroxy 2-butanone 4-phosphate synthase / GTP cyclohydrolase II: ribA (DGo_CA0163).
  7,8-Dihydroneopterin 3'-triphosphate => 6-Pyruvoyltetrahydropterin. 7,8-Dihydroneopterin 3'-triphosphate <=> 6-Pyruvoyltetrahydropterin + Triphosphate (R04286, EC 4.2.3.12). Catalysed by 6-pyruvoyltetrahydropterin/6-carboxytetrahydropterin synthase: DGo_CA2704.
  7,8-Dihydroneopterin => 7,8-Dihydroxanthopterin. 7,8-Dihydroneopterin + Oxygen <=> 7,8-Dihydroxanthopterin + Formate + Glycolaldehyde (R11037, EC 1.13.11.81). Catalysed by 7,8-dihydroneopterin aldolase/epimerase/oxygenase: folB.
  7,8-Dihydroneopterin <=> 7,8-Dihydromonapterin (R11073, EC 5.1.99.8). Catalysed by 7,8-dihydroneopterin aldolase/epimerase/oxygenase: folB.
  Tetrahydrofolate <=> THF-L-glutamate. ATP + Tetrahydrofolate + L-Glutamate <=> ADP + Orthophosphate + THF-L-glutamate (R00942, EC 6.3.2.17). Catalysed by dihydrofolate synthase / folylpolyglutamate synthase: folC2, folC.
  4a-Hydroxytetrahydrobiopterin => Dihydrobiopterin. 4a-Hydroxytetrahydrobiopterin <=> Dihydrobiopterin + H2O (R04734, EC 4.2.1.96). Catalysed by 4a-hydroxytetrahydrobiopterin dehydratase: phhB (DGo_CA0521).
  Molybdoenzyme molybdenum cofactor => Guanylyl molybdenum cofactor. Molybdoenzyme molybdenum cofactor + GTP <=> Guanylyl molybdenum cofactor + Diphosphate (R11581, EC 2.7.7.77). Catalysed by molybdenum cofactor guanylyltransferase: DGo_CA0957.
  Molybdoenzyme molybdenum cofactor => Cytidylyl molybdenum cofactor. Molybdoenzyme molybdenum cofactor + CTP <=> Cytidylyl molybdenum cofactor + Diphosphate (R11582, EC 2.7.7.76). Catalysed by molybdenum cofactor cytidylyltransferase: DGo_CA2726.
  Chorismate => 4-Amino-4-deoxychorismate. Chorismate + L-Glutamine <=> 4-Amino-4-deoxychorismate + L-Glutamate (R01716, EC 2.6.1.85). Catalysed by para-aminobenzoate synthetase / 4-amino-4-deoxychorismate lyase: DGo_PA0261.
  4-Amino-4-deoxychorismate => 4-Aminobenzoate. 4-Amino-4-deoxychorismate <=> 4-Aminobenzoate + Pyruvate (R05553, EC 4.1.3.38). Catalysed by para-aminobenzoate synthetase / 4-amino-4-deoxychorismate lyase: DGo_PA0261.
  THF-polyglutamate <=> THF-polyglutamate. ATP + THF-polyglutamate(n) + L-Glutamate <=> ADP + Orthophosphate + THF-polyglutamate(n+1) (R04241, EC 6.3.2.17). Catalysed by dihydrofolate synthase / folylpolyglutamate synthase: folC2, folC.

[Modules complete in this genome]
  Molybdenum cofactor biosynthesis, GTP => molybdenum cofactor (M00880)
  PreQ1 biosynthesis, GTP => 7-Aminomethyl-7-deazaguanine (M00988)
